# Monobactam biosynthesis - Chlorobium phaeobacteroides BS1
KEGG pathway cpb00261
Organism: Chlorobium phaeobacteroides BS1 (Prokaryotes > Bacteria > Chlorobiota > Chlorobium)
Derived from the reference map by orthology, which does not show that the pathway is active here.
Class: Metabolism > Biosynthesis of other secondary metabolites

## Reactions
* L-Aspartate => 4-Phospho-L-aspartate. ATP + L-Aspartate <=> ADP + 4-Phospho-L-aspartate (R00480, EC 2.7.2.4). Catalysed by aspartate kinase: Cphamn1_2445; bifunctional aspartokinase / homoserine dehydrogenase 1: Cphamn1_0299.
* Sulfate => Adenylyl sulfate. ATP + Sulfate <=> Diphosphate + Adenylyl sulfate (R00529, EC 2.7.7.4). Catalysed by sulfate adenylyltransferase: Cphamn1_1839.
* Pyruvate + L-Aspartate 4-semialdehyde => (2S,4S)-4-Hydroxy-2,3,4,5-tetrahydrodipicolinate. L-Aspartate 4-semialdehyde + Pyruvate <=> (2S,4S)-4-Hydroxy-2,3,4,5-tetrahydrodipicolinate + H2O (R10147, EC 4.3.3.7). Catalysed by 4-hydroxy-tetrahydrodipicolinate synthase: Cphamn1_0593.
* (2S,4S)-4-Hydroxy-2,3,4,5-tetrahydrodipicolinate => 2,3,4,5-Tetrahydrodipicolinate. 2,3,4,5-Tetrahydrodipicolinate + NAD+ + H2O <=> (2S,4S)-4-Hydroxy-2,3,4,5-tetrahydrodipicolinate + NADH + H+ (R04198, EC 1.17.1.8). Catalysed by 4-hydroxy-tetrahydrodipicolinate reductase: Cphamn1_2084.
* (2S,4S)-4-Hydroxy-2,3,4,5-tetrahydrodipicolinate => 2,3,4,5-Tetrahydrodipicolinate. 2,3,4,5-Tetrahydrodipicolinate + NADP+ + H2O <=> (2S,4S)-4-Hydroxy-2,3,4,5-tetrahydrodipicolinate + NADPH + H+ (R04199, EC 1.17.1.8). Catalysed by 4-hydroxy-tetrahydrodipicolinate reductase: Cphamn1_2084.

## Other genes on the map
* Cphamn1_2183: aspartate-semialdehyde dehydrogenase [K00133; EC 1.2.1.11]
